Organism: Giesbergeria anulus. Proteins placed by automatic annotation (unreviewed entries).

Sub-pathway: dUMP from dCTP (dUTP route)
Step 1 of 2: dCTP deaminase (EC 3.5.4.13). Genes: dcd (SAMN02982919_02414, A0A1H9PBG0)
  dCTP + H2O + H(+) = dUTP + NH4(+) [RHEA:22680]
Step 2 of 2: dUTP diphosphatase (EC 3.6.1.23). Genes: dut (SAMN02982919_02361, A0A1H9P3Q6)
  dUTP + H2O = dUMP + diphosphate + H(+) [RHEA:10248]

Pathway: dUMP biosynthesis (pyrimidine metabolism) in Giesbergeria anulus.
